Pathway: Valine, leucine and isoleucine biosynthesis - Hermetia illucens (black soldier fly)
KEGG pathway his00290
Organism: Hermetia illucens (black soldier fly) (Eukaryotes > Animals > Insects > Diptera)
Derived from the reference map by orthology, which does not show that the pathway is active here.
Class: Metabolism > Amino acid metabolism

Reactions
* 3-Methyl-2-oxobutanoic acid => L-Valine. L-Valine + 2-Oxoglutarate <=> 3-Methyl-2-oxobutanoic acid + L-Glutamate (R01214, EC 2.6.1.42). Catalysed by branched-chain amino acid aminotransferase: Bcat (119657083).
* (S)-3-Methyl-2-oxopentanoic acid => L-Isoleucine. L-Isoleucine + 2-Oxoglutarate <=> (S)-3-Methyl-2-oxopentanoic acid + L-Glutamate (R02199, EC 2.6.1.42). Catalysed by branched-chain amino acid aminotransferase: Bcat.
* L-Threonine => 2-Oxobutanoate. L-Threonine <=> 2-Oxobutanoate + Ammonia (R00996, EC 4.3.1.19). Catalysed by threonine dehydratase: 119652943.
* L-Leucine <=> 4-Methyl-2-oxopentanoate. L-Leucine + 2-Oxoglutarate <=> 4-Methyl-2-oxopentanoate + L-Glutamate (R01090, EC 2.6.1.42). Catalysed by branched-chain amino acid aminotransferase: Bcat.
